Organism: Brassica oleracea
Source: MapMan bin assignment (PLAZA 5.0)

Genes assigned to this bin (2):
- BolC6t39733H
- BolC2t09060H

MapMan bin: Protein translocation > nucleus > nucleocytoplasmic transport > cargo receptor activities > export karyopherin (XPO3/XPOT)
Identifier: 23.5.1.2.11
Parent bin: Protein translocation > nucleus > nucleocytoplasmic transport > cargo receptor activities
